# Glyma.06G199600 targets

Organism: Glycine max
Source: PlantRegMap
Method: promoter motif matches that lie in conserved elements or pass the FunTFBS conservation filter

Targets with a functional binding site (FunTFBS) (755):
Glyma.02G233600, Glyma.12G001600, Glyma.02G149600, Glyma.08G042000, Glyma.17G257400, Glyma.03G256900, Glyma.01G159400, Glyma.20G159200, Glyma.01G228700, Glyma.19G119300, Glyma.04G040900, Glyma.04G021000, Glyma.13G311000, Glyma.02G248800, Glyma.13G103000, Glyma.01G234800, Glyma.09G015900, Glyma.17G132700, Glyma.19G065600, Glyma.05G171600, Glyma.07G078300, Glyma.16G189900, Glyma.04G061900, Glyma.10G217100, Glyma.03G078800,
Glyma.19G113700, Glyma.10G179100, Glyma.07G269400, Glyma.09G134800, Glyma.08G075100, Glyma.11G061000, Glyma.11G133800, Glyma.10G146600, Glyma.01G035300, Glyma.20G226100, Glyma.09G037800, Glyma.17G191000, Glyma.13G024300, Glyma.05G234500, Glyma.13G363300, Glyma.15G035300, Glyma.16G038900, Glyma.05G166800, Glyma.17G165300, Glyma.02G142500, Glyma.08G332700, Glyma.19G135200, Glyma.03G051200, Glyma.19G260400, Glyma.08G060400,
Glyma.01G210700, Glyma.08G101200, Glyma.11G175800, Glyma.04G027200, Glyma.11G145100, Glyma.01G195600, Glyma.06G305300, Glyma.12G073200, Glyma.09G139600, Glyma.02G241400, Glyma.01G205400, Glyma.06G199000, Glyma.06G005100, Glyma.16G111300, Glyma.11G019800, Glyma.03G137300, Glyma.08G084600, Glyma.05G037300, Glyma.02G009100, Glyma.02G095700, Glyma.05G133400, Glyma.08G073300, Glyma.19G110900, Glyma.06G269600, Glyma.03G142800,
Glyma.15G034600, Glyma.16G076800, Glyma.02G055300, Glyma.06G151200, Glyma.06G136400, Glyma.10G120400, Glyma.07G005200, Glyma.13G318500, Glyma.10G020300, Glyma.03G111500, Glyma.12G216300, Glyma.07G057200, Glyma.08G210100, Glyma.09G099000, Glyma.09G071400, Glyma.11G026300, Glyma.10G275900, Glyma.04G156300, Glyma.05G166600, Glyma.18G135000, Glyma.11G221000, Glyma.04G183400, Glyma.11G060900, Glyma.05G169400, Glyma.02G046700,
Glyma.02G228100, Glyma.02G244600, Glyma.08G247300, Glyma.12G216000, Glyma.11G155900, Glyma.06G201500, Glyma.14G170800, Glyma.02G061100, Glyma.11G008300, Glyma.05G074200, Glyma.17G066600, Glyma.05G013400, Glyma.18G061100, Glyma.18G182400, Glyma.10G147600, Glyma.12G064500, Glyma.04G087100, Glyma.18G006700, Glyma.01G186200, Glyma.10G002100, Glyma.13G163500, Glyma.15G067700, Glyma.18G121400, Glyma.16G132100, Glyma.01G182600,
Glyma.20G240100, Glyma.17G051300, Glyma.09G012600, Glyma.01G227900, Glyma.18G073600, Glyma.08G335900, Glyma.20G146100, Glyma.16G068700, Glyma.10G017500, Glyma.01G152400, Glyma.10G144300, Glyma.13G139800, Glyma.17G201600, Glyma.01G234700, Glyma.06G016100, Glyma.12G202500, Glyma.20G184900, Glyma.08G207400, Glyma.14G008000, Glyma.13G091300, Glyma.01G234900, Glyma.06G155300, Glyma.05G064500, Glyma.11G042800, Glyma.02G214300,
Glyma.18G034600, Glyma.05G103100, Glyma.15G172200, Glyma.17G126700, Glyma.15G197200, Glyma.13G243200, Glyma.10G052600, Glyma.06G283400, Glyma.07G019700, Glyma.14G171500, Glyma.13G049400, Glyma.07G048500, Glyma.04G012500, Glyma.04G081400, Glyma.01G225800, Glyma.10G031900, Glyma.05G031900, Glyma.10G224800, Glyma.03G008600, Glyma.13G161500, Glyma.02G143100, Glyma.10G163500, Glyma.17G094300, Glyma.05G037100, Glyma.17G084300,
Glyma.07G248800, Glyma.05G064300, Glyma.03G165400, Glyma.15G219200, Glyma.07G085700, Glyma.12G122700, Glyma.13G339000, Glyma.14G129600, Glyma.12G042800, Glyma.15G142900, Glyma.04G202900, Glyma.07G060400, Glyma.11G051600, Glyma.10G275400, Glyma.10G187000, Glyma.11G181500, Glyma.12G091600, Glyma.08G220500, Glyma.19G014900, Glyma.06G142500, Glyma.06G167900, Glyma.08G255200, Glyma.19G248600, Glyma.03G017600, Glyma.15G237600,
Glyma.02G144200, Glyma.03G017200, Glyma.07G028800, Glyma.20G184600, Glyma.03G143900, Glyma.08G043600, Glyma.19G000200, Glyma.10G289200, Glyma.07G127200, Glyma.17G090100, Glyma.18G285700, Glyma.18G272200, Glyma.13G052700, Glyma.06G260200, Glyma.16G102900, Glyma.15G188500, Glyma.03G227200, Glyma.12G139700, Glyma.13G036600, Glyma.13G287100, Glyma.12G097200, Glyma.13G069900, Glyma.04G188600, Glyma.19G139300, Glyma.11G043400,
Glyma.08G304200, Glyma.15G250100, Glyma.15G261300, Glyma.15G010900, Glyma.13G209200, Glyma.10G029400, Glyma.16G029300, Glyma.19G180600, Glyma.03G261300, Glyma.05G144800, Glyma.06G065400, Glyma.18G106800, Glyma.11G107300, Glyma.17G230500, Glyma.16G097900, Glyma.10G214900, Glyma.12G218000, Glyma.09G039000, Glyma.17G157000, Glyma.06G059600, Glyma.03G181300, Glyma.02G222300, Glyma.20G237900, Glyma.18G036400, Glyma.17G146100,
Glyma.04G220200, Glyma.13G059000, Glyma.13G094500, Glyma.07G172000, Glyma.11G027400, Glyma.13G145700, Glyma.06G187500, Glyma.09G187300, Glyma.02G118500, Glyma.11G171400, Glyma.09G182600, Glyma.17G125500, Glyma.05G232700, Glyma.12G056600, Glyma.06G127200, Glyma.02G051900, Glyma.17G204700, Glyma.02G306200, Glyma.07G193900, Glyma.08G124900, Glyma.18G165200, Glyma.02G296000, Glyma.06G114000, Glyma.13G267500, Glyma.06G220200,
Glyma.11G223000, Glyma.02G080700, Glyma.13G299200, Glyma.03G137000, Glyma.09G031600, Glyma.11G071900, Glyma.12G135000, Glyma.08G204800, Glyma.02G129300, Glyma.20G189400, Glyma.17G111400, Glyma.20G083500, Glyma.09G191200, Glyma.08G180000, Glyma.07G078200, Glyma.05G129900, Glyma.13G115900, Glyma.01G058400, Glyma.09G206900, Glyma.17G048000, Glyma.05G191700, Glyma.19G148700, Glyma.08G265900, Glyma.11G243400, Glyma.13G182700,
Glyma.08G156600, Glyma.05G189600, Glyma.05G042700, Glyma.11G029000, Glyma.13G321300, Glyma.12G118100, Glyma.03G241800, Glyma.03G034900, Glyma.08G329000, Glyma.08G173700, Glyma.04G005300, Glyma.08G154000, Glyma.02G245900, Glyma.14G090700, Glyma.02G161100, Glyma.13G118000, Glyma.16G095900, Glyma.03G196900, Glyma.06G011700, Glyma.14G066000, Glyma.14G181900, Glyma.19G076500, Glyma.03G247400, Glyma.05G191500, Glyma.15G060200,
Glyma.04G064200, Glyma.11G046200, Glyma.07G133000, Glyma.15G055900, Glyma.07G190100, Glyma.10G248000, Glyma.04G028100, Glyma.09G099500, Glyma.08G214500, Glyma.07G210600, Glyma.19G229900, Glyma.07G043600, Glyma.02G059800, Glyma.17G204300, Glyma.02G250700, Glyma.15G002900, Glyma.14G106200, Glyma.02G227900, Glyma.13G066800, Glyma.16G217700, Glyma.13G016300, Glyma.06G174900, Glyma.04G249600, Glyma.05G044200, Glyma.13G152400,
Glyma.12G179300, Glyma.02G255200, Glyma.15G037300, Glyma.06G125700, Glyma.15G025500, Glyma.18G239900, Glyma.08G074000, Glyma.13G280000, Glyma.18G096400, Glyma.15G054600, Glyma.20G237200, Glyma.19G232300, Glyma.15G075700, Glyma.15G098100, Glyma.03G066600, Glyma.15G223300, Glyma.09G252900, Glyma.02G042700, Glyma.05G049300, Glyma.13G325800, Glyma.09G185500, Glyma.06G047900, Glyma.17G146200, Glyma.04G057100, Glyma.02G267500,
Glyma.07G060700, Glyma.13G199300, Glyma.10G221000, Glyma.12G082400, Glyma.06G018700, Glyma.12G099200, Glyma.18G102100, Glyma.03G226900, Glyma.14G201500, Glyma.02G233700, Glyma.07G188900, Glyma.09G210900, Glyma.11G136100, Glyma.05G096800, Glyma.05G214400, Glyma.14G195000, Glyma.U037000, Glyma.14G214500, Glyma.11G219500, Glyma.18G108700, Glyma.11G098700, Glyma.12G162800, Glyma.06G125900, Glyma.12G056500, Glyma.19G013000,
Glyma.12G135100, Glyma.08G170400, Glyma.13G237700, Glyma.11G042500, Glyma.04G249400, Glyma.08G355900, Glyma.08G249900, Glyma.05G030000, Glyma.01G060300, Glyma.17G236000, Glyma.15G253700, Glyma.05G217100, Glyma.10G144000, Glyma.15G117200, Glyma.17G098900, Glyma.17G136300, Glyma.01G198500, Glyma.02G001800, Glyma.03G175800, Glyma.01G010200, Glyma.10G188500, Glyma.17G163800, Glyma.08G333200, Glyma.19G046600, Glyma.17G047100,
Glyma.05G110000, Glyma.08G290800, Glyma.11G151500, Glyma.15G179400, Glyma.06G131200, Glyma.13G147800, Glyma.01G143500, Glyma.09G142100, Glyma.13G003700, Glyma.06G248900, Glyma.08G166500, Glyma.15G126900, Glyma.10G009800, Glyma.18G157700, Glyma.01G199000, Glyma.02G225300, Glyma.17G096700, Glyma.13G369100, Glyma.13G117900, Glyma.13G046200, Glyma.07G025600, Glyma.19G257200, Glyma.20G062100, Glyma.13G093800, Glyma.17G169300,
Glyma.20G186800, Glyma.03G036600, Glyma.04G074500, Glyma.06G012200, Glyma.11G046100, Glyma.02G287600, Glyma.11G143100, Glyma.17G025500, Glyma.07G087100, Glyma.11G064900, Glyma.18G066000, Glyma.04G228300, Glyma.19G079600, Glyma.14G027000, Glyma.01G234600, Glyma.16G142600, Glyma.13G339800, Glyma.16G017400, Glyma.13G141700, Glyma.15G168000, Glyma.16G075400, Glyma.07G062200, Glyma.17G202300, Glyma.17G254900, Glyma.18G071000,
Glyma.08G298500, Glyma.13G078400, Glyma.20G150600, Glyma.06G083000, Glyma.10G126700, Glyma.04G222800, Glyma.19G145800, Glyma.14G181800, Glyma.03G173700, Glyma.17G168300, Glyma.06G083100, Glyma.12G181500, Glyma.16G145300, Glyma.11G142200, Glyma.03G162700, Glyma.10G205900, Glyma.08G126800, Glyma.08G084500, Glyma.15G121700, Glyma.08G176900, Glyma.04G067900, Glyma.10G023300, Glyma.19G223800, Glyma.11G075500, Glyma.19G019100,
Glyma.16G021400, Glyma.09G066200, Glyma.17G134300, Glyma.13G323200, Glyma.08G279300, Glyma.13G185500, Glyma.08G240100, Glyma.13G360200, Glyma.08G031500, Glyma.05G043500, Glyma.18G014100, Glyma.04G103900, Glyma.16G143600, Glyma.01G044200, Glyma.08G253000, Glyma.10G222200, Glyma.13G088100, Glyma.09G167900, Glyma.19G160600, Glyma.15G223200, Glyma.16G179300, Glyma.10G266300, Glyma.13G265000, Glyma.05G183100, Glyma.17G063600,
Glyma.08G329300, Glyma.05G000300, Glyma.15G016300, Glyma.02G103800, Glyma.03G111700, Glyma.09G005500, Glyma.20G127500, Glyma.19G122700, Glyma.08G309500, Glyma.02G164300, Glyma.02G311000, Glyma.15G144100, Glyma.08G031200, Glyma.04G193900, Glyma.06G105000, Glyma.09G012400, Glyma.12G122600, Glyma.19G163600, Glyma.18G123400, Glyma.04G164200, Glyma.20G077300, Glyma.16G081200, Glyma.04G190200, Glyma.03G003500, Glyma.08G179400,
Glyma.06G157400, Glyma.02G178700, Glyma.08G242100, Glyma.19G015500, Glyma.07G266400, Glyma.05G207200, Glyma.12G030000, Glyma.02G019400, Glyma.05G156600, Glyma.07G032400, Glyma.02G103100, Glyma.10G097800, Glyma.09G112100, Glyma.18G142500, Glyma.09G212100, Glyma.02G284700, Glyma.03G158700, Glyma.20G162500, Glyma.11G170300, Glyma.15G048600, Glyma.01G152800, Glyma.01G214600, Glyma.20G102600, Glyma.16G109900, Glyma.16G090500,
Glyma.05G016000, Glyma.10G064500, Glyma.20G175000, Glyma.02G030800, Glyma.15G060300, Glyma.19G261400, Glyma.15G220900, Glyma.06G046300, Glyma.15G015300, Glyma.18G275600, Glyma.09G211400, Glyma.13G290900, Glyma.15G085300, Glyma.14G162300, Glyma.17G091900, Glyma.04G045600, Glyma.14G113400, Glyma.15G136700, Glyma.18G074300, Glyma.08G288100, Glyma.14G032400, Glyma.18G030400, Glyma.16G107900, Glyma.18G278100, Glyma.04G016900,
Glyma.13G360100, Glyma.03G179800, Glyma.04G191700, Glyma.17G042100, Glyma.12G013400, Glyma.04G068700, Glyma.12G002000, Glyma.02G056600, Glyma.19G193400, Glyma.15G103700, Glyma.18G001500, Glyma.12G054900, Glyma.19G188200, Glyma.08G071300, Glyma.19G027400, Glyma.02G250200, Glyma.19G113600, Glyma.04G018400, Glyma.15G077000, Glyma.15G071400, Glyma.06G174200, Glyma.05G237500, Glyma.08G067800, Glyma.16G030000, Glyma.14G097600,
Glyma.14G066400, Glyma.18G210100, Glyma.02G145300, Glyma.10G205600, Glyma.11G105000, Glyma.11G154800, Glyma.05G049900, Glyma.11G008000, Glyma.11G087700, Glyma.18G189900, Glyma.13G357300, Glyma.07G194500, Glyma.08G283700, Glyma.07G239700, Glyma.08G140900, Glyma.10G291000, Glyma.17G143400, Glyma.08G308600, Glyma.05G224700, Glyma.13G106800, Glyma.08G143500, Glyma.04G210700, Glyma.05G085500, Glyma.02G153800, Glyma.12G032400,
Glyma.17G157100, Glyma.06G182000, Glyma.08G359500, Glyma.13G081400, Glyma.14G189300, Glyma.19G174600, Glyma.09G190600, Glyma.13G145000, Glyma.03G220100, Glyma.09G207500, Glyma.15G256500, Glyma.13G006500, Glyma.17G134500, Glyma.04G226700, Glyma.06G087100, Glyma.17G155000, Glyma.12G220600, Glyma.07G271200, Glyma.19G046800, Glyma.19G105100, Glyma.11G188800, Glyma.18G278600, Glyma.09G132500, Glyma.10G020500, Glyma.08G085500,
Glyma.15G117000, Glyma.04G167800, Glyma.20G203500, Glyma.10G058900, Glyma.10G063200, Glyma.16G217900, Glyma.13G202600, Glyma.05G053900, Glyma.09G088300, Glyma.17G010500, Glyma.07G089400, Glyma.08G023100, Glyma.18G219600, Glyma.13G254500, Glyma.18G134000, Glyma.16G100100, Glyma.06G270300, Glyma.13G267800, Glyma.01G195500, Glyma.15G035500, Glyma.U038600, Glyma.17G094800, Glyma.16G030200, Glyma.08G044700, Glyma.20G177200,
Glyma.13G135900, Glyma.12G177500, Glyma.02G034200, Glyma.06G182800, Glyma.08G239400, Glyma.11G117100, Glyma.09G112300, Glyma.20G123700, Glyma.01G182700, Glyma.17G255000, Glyma.04G183300, Glyma.14G067700, Glyma.06G172100, Glyma.05G118300, Glyma.07G093700, Glyma.03G234700, Glyma.08G124600, Glyma.03G025600, Glyma.04G072700, Glyma.02G214400, Glyma.02G234800, Glyma.10G091800, Glyma.16G005200, Glyma.10G274000, Glyma.12G197600,
Glyma.07G078900, Glyma.04G228600, Glyma.18G148600, Glyma.07G215200, Glyma.11G091400, Glyma.05G050700, Glyma.05G064400, Glyma.03G084300, Glyma.10G286500, Glyma.07G031700, Glyma.09G187400, Glyma.03G224800, Glyma.15G248200, Glyma.01G004600, Glyma.13G215000, Glyma.10G267000, Glyma.12G237100, Glyma.11G229100, Glyma.15G215900, Glyma.01G087700, Glyma.12G024700, Glyma.17G250700, Glyma.20G180800, Glyma.01G124000, Glyma.19G200000,
Glyma.07G021300, Glyma.07G241400, Glyma.12G180800, Glyma.01G044500, Glyma.02G303800

Targets with a motif in a conserved element (777):
Glyma.17G119700, Glyma.14G218200, Glyma.13G131400, Glyma.13G019800, Glyma.11G106900, Glyma.08G022200, Glyma.18G258800, Glyma.15G105700, Glyma.17G153300, Glyma.10G027000, Glyma.11G058200, Glyma.09G011800, Glyma.13G013200, Glyma.13G255200, Glyma.08G144000, Glyma.11G224800, Glyma.13G110900, Glyma.14G115300, Glyma.10G159400, Glyma.08G107100, Glyma.03G048000, Glyma.02G222700, Glyma.07G069600, Glyma.19G109400, Glyma.11G065000,
Glyma.17G133400, Glyma.13G022300, Glyma.17G223100, Glyma.13G019500, Glyma.12G212500, Glyma.07G178800, Glyma.11G004500, Glyma.13G018200, Glyma.14G093400, Glyma.03G105800, Glyma.08G298800, Glyma.13G338000, Glyma.12G200800, Glyma.01G044100, Glyma.17G013700, Glyma.04G087300, Glyma.19G250200, Glyma.13G017700, Glyma.01G168900, Glyma.13G150900, Glyma.11G085900, Glyma.16G203500, Glyma.16G141500, Glyma.13G022200, Glyma.02G251200,
Glyma.13G262200, Glyma.13G366900, Glyma.01G180900, Glyma.17G090300, Glyma.10G089500, Glyma.13G114200, Glyma.01G141900, Glyma.06G031900, Glyma.17G203300, Glyma.13G019000, Glyma.02G049200, Glyma.15G127700, Glyma.02G241000, Glyma.02G303000, Glyma.13G268900, Glyma.18G263500, Glyma.13G016900, Glyma.09G112600, Glyma.14G183800, Glyma.09G086500, Glyma.13G217500, Glyma.11G154700, Glyma.02G008200, Glyma.17G260400, Glyma.08G241100,
Glyma.13G150400, Glyma.13G240100, Glyma.03G004300, Glyma.19G049300, Glyma.13G358700, Glyma.13G304200, Glyma.09G115100, Glyma.12G238600, Glyma.02G257500, Glyma.02G302600, Glyma.18G009700, Glyma.11G060300, Glyma.06G042100, Glyma.11G104100, Glyma.10G245000, Glyma.04G238000, Glyma.02G259800, Glyma.16G116400, Glyma.07G082100, Glyma.11G139000, Glyma.03G161700, Glyma.13G324800, Glyma.18G178000, Glyma.18G273800, Glyma.14G091000,
Glyma.11G213800, Glyma.U034200, Glyma.02G036500, Glyma.10G021500, Glyma.14G183000, Glyma.17G115700, Glyma.10G213200, Glyma.17G240400, Glyma.04G236600, Glyma.19G174000, Glyma.10G036600, Glyma.18G033300, Glyma.04G081800, Glyma.13G017200, Glyma.12G063400, Glyma.02G058800, Glyma.12G097000, Glyma.01G015600, Glyma.05G069100, Glyma.20G200100, Glyma.17G122600, Glyma.13G017400, Glyma.14G189600, Glyma.09G187500, Glyma.16G162200,
Glyma.15G254400, Glyma.13G018800, Glyma.10G183900, Glyma.13G081000, Glyma.12G230700, Glyma.13G191200, Glyma.13G195800, Glyma.09G169500, Glyma.18G268700, Glyma.04G127500, Glyma.09G231400, Glyma.08G238200, Glyma.04G034400, Glyma.04G228400, Glyma.02G309400, Glyma.06G177800, Glyma.18G144100, Glyma.03G218400, Glyma.03G008200, Glyma.20G193700, Glyma.07G136500, Glyma.18G242100, Glyma.10G125000, Glyma.06G090200, Glyma.13G014300,
Glyma.20G103400, Glyma.15G154300, Glyma.01G163500, Glyma.13G012000, Glyma.15G184600, Glyma.17G139000, Glyma.02G063300, Glyma.08G268000, Glyma.17G082200, Glyma.15G108700, Glyma.03G001700, Glyma.13G023100, Glyma.13G019600, Glyma.05G145700, Glyma.02G261700, Glyma.13G014900, Glyma.05G097600, Glyma.02G255000, Glyma.20G244700, Glyma.01G159500, Glyma.18G092200, Glyma.07G272900, Glyma.18G296900, Glyma.13G029500, Glyma.02G297800,
Glyma.13G013300, Glyma.04G029100, Glyma.13G370700, Glyma.08G006500, Glyma.08G160800, Glyma.13G017100, Glyma.02G094400, Glyma.09G021400, Glyma.17G237600, Glyma.06G088800, Glyma.03G195000, Glyma.04G097100, Glyma.06G096200, Glyma.01G010300, Glyma.06G190300, Glyma.06G297500, Glyma.04G149900, Glyma.13G017500, Glyma.01G231200, Glyma.17G093500, Glyma.03G262300, Glyma.19G004800, Glyma.06G119600, Glyma.13G013400, Glyma.18G166600,
Glyma.20G051300, Glyma.13G086200, Glyma.14G049700, Glyma.15G275800, Glyma.04G010500, Glyma.02G019500, Glyma.11G074600, Glyma.12G208400, Glyma.16G139400, Glyma.13G018400, Glyma.02G266000, Glyma.18G114900, Glyma.01G084900, Glyma.17G049200, Glyma.05G032200, Glyma.15G111000, Glyma.12G116100, Glyma.08G122500, Glyma.20G156700, Glyma.08G320400, Glyma.18G290500, Glyma.02G216600, Glyma.02G019200, Glyma.10G053800, Glyma.01G093100,
Glyma.01G045100, Glyma.11G104200, Glyma.10G000100, Glyma.20G017400, Glyma.10G023100, Glyma.11G057100, Glyma.19G039000, Glyma.12G016300, Glyma.04G166200, Glyma.02G269400, Glyma.02G203200, Glyma.04G251700, Glyma.04G094400, Glyma.13G129600, Glyma.15G050100, Glyma.04G052300, Glyma.14G010000, Glyma.03G009800, Glyma.13G016500, Glyma.12G029100, Glyma.19G239300, Glyma.12G207000, Glyma.13G328300, Glyma.07G258100, Glyma.12G035800,
Glyma.20G115800, Glyma.13G016600, Glyma.04G243300, Glyma.18G117100, Glyma.10G082000, Glyma.07G047600, Glyma.16G026200, Glyma.12G153700, Glyma.12G046200, Glyma.13G020200, Glyma.13G022800, Glyma.16G085600, Glyma.16G153400, Glyma.20G020600, Glyma.15G147800, Glyma.13G292100, Glyma.15G006900, Glyma.04G208300, Glyma.19G033300, Glyma.13G015800, Glyma.19G118500, Glyma.03G193300, Glyma.17G127900, Glyma.11G074100, Glyma.13G040200,
Glyma.19G044300, Glyma.04G168700, Glyma.09G283700, Glyma.07G016900, Glyma.02G215300, Glyma.06G048500, Glyma.02G208600, Glyma.19G169700, Glyma.07G092700, Glyma.13G204300, Glyma.15G043600, Glyma.08G046500, Glyma.07G133800, Glyma.11G188300, Glyma.05G231600, Glyma.04G045300, Glyma.05G150200, Glyma.16G186900, Glyma.01G075700, Glyma.20G216100, Glyma.07G122500, Glyma.13G107900, Glyma.20G130600, Glyma.03G142500, Glyma.13G002700,
Glyma.16G161500, Glyma.03G135800, Glyma.12G024500, Glyma.08G319000, Glyma.02G127500, Glyma.14G015800, Glyma.13G125300, Glyma.15G094900, Glyma.13G333100, Glyma.20G162000, Glyma.07G270900, Glyma.14G084600, Glyma.18G262600, Glyma.14G219900, Glyma.13G367000, Glyma.17G123200, Glyma.08G258200, Glyma.18G044200, Glyma.17G027300, Glyma.15G236800, Glyma.01G187600, Glyma.10G199600, Glyma.09G161700, Glyma.09G168300, Glyma.13G031500,
Glyma.11G054600, Glyma.20G018400, Glyma.05G227100, Glyma.06G204200, Glyma.13G214500, Glyma.18G094500, Glyma.19G034500, Glyma.15G165900, Glyma.07G217400, Glyma.15G205300, Glyma.07G108900, Glyma.14G162100, Glyma.18G043700, Glyma.16G162000, Glyma.06G145500, Glyma.13G126500, Glyma.15G036400, Glyma.13G024200, Glyma.06G131300, Glyma.13G019300, Glyma.06G150400, Glyma.17G220800, Glyma.09G275800, Glyma.09G049000, Glyma.08G349700,
Glyma.17G244500, Glyma.04G174400, Glyma.07G143100, Glyma.05G027400, Glyma.17G097800, Glyma.17G199500, Glyma.15G070300, Glyma.13G018300, Glyma.13G014000, Glyma.01G116800, Glyma.01G170700, Glyma.04G170600, Glyma.19G091100, Glyma.10G124000, Glyma.18G251800, Glyma.13G020500, Glyma.14G090100, Glyma.13G014400, Glyma.17G090600, Glyma.08G320200, Glyma.05G036600, Glyma.04G177500, Glyma.06G008800, Glyma.04G246600, Glyma.16G072100,
Glyma.10G261100, Glyma.04G008300, Glyma.18G133300, Glyma.07G050500, Glyma.15G098700, Glyma.20G107000, Glyma.18G212800, Glyma.13G217800, Glyma.15G224600, Glyma.10G038200, Glyma.13G018600, Glyma.11G224700, Glyma.10G045000, Glyma.03G261800, Glyma.13G022400, Glyma.05G027700, Glyma.07G042200, Glyma.09G225300, Glyma.16G148400, Glyma.20G201600, Glyma.17G240300, Glyma.07G236000, Glyma.10G236000, Glyma.01G124500, Glyma.02G306000,
Glyma.01G015500, Glyma.07G213000, Glyma.13G240300, Glyma.18G228200, Glyma.13G209100, Glyma.12G174800, Glyma.19G245200, Glyma.13G207800, Glyma.17G163000, Glyma.10G123900, Glyma.07G030000, Glyma.19G172900, Glyma.15G228000, Glyma.10G137200, Glyma.13G018500, Glyma.14G007000, Glyma.18G170900, Glyma.08G205700, Glyma.16G206900, Glyma.10G237900, Glyma.17G168000, Glyma.18G263000, Glyma.04G048800, Glyma.20G020700, Glyma.13G018000,
Glyma.06G081300, Glyma.15G086600, Glyma.19G224200, Glyma.13G051800, Glyma.12G221400, Glyma.12G233300, Glyma.13G182600, Glyma.13G015300, Glyma.15G234100, Glyma.07G207600, Glyma.11G026600, Glyma.07G127300, Glyma.19G224100, Glyma.11G081100, Glyma.04G088900, Glyma.13G022600, Glyma.05G175000, Glyma.07G021200, Glyma.11G253800, Glyma.13G220500, Glyma.13G020600, Glyma.17G067800, Glyma.13G185800, Glyma.12G005200, Glyma.17G167000,
Glyma.04G141400, Glyma.13G015200, Glyma.02G140300, Glyma.14G051500, Glyma.06G116100, Glyma.15G243100, Glyma.04G209700, Glyma.08G176300, Glyma.13G017600, Glyma.12G186900, Glyma.14G011500, Glyma.06G029300, Glyma.10G248100, Glyma.01G150700, Glyma.13G014800, Glyma.19G069800, Glyma.13G023500, Glyma.18G037000, Glyma.13G146800, Glyma.19G006500, Glyma.08G095200, Glyma.07G217900, Glyma.01G212800, Glyma.13G023400, Glyma.15G094600,
Glyma.11G098300, Glyma.15G137800, Glyma.13G214600, Glyma.03G003800, Glyma.15G221300, Glyma.02G207800, Glyma.13G015400, Glyma.15G232200, Glyma.13G022900, Glyma.10G073700, Glyma.08G259300, Glyma.13G017000, Glyma.19G214500, Glyma.09G211700, Glyma.14G172300, Glyma.13G018900, Glyma.15G104400, Glyma.06G264500, Glyma.07G156200, Glyma.17G094400, Glyma.10G240700, Glyma.13G119400, Glyma.16G129600, Glyma.13G015900, Glyma.19G258100,
Glyma.09G183500, Glyma.12G121000, Glyma.04G166500, Glyma.11G253900, Glyma.18G036100, Glyma.13G075600, Glyma.15G186500, Glyma.11G141400, Glyma.02G296600, Glyma.19G141700, Glyma.07G034500, Glyma.08G048000, Glyma.09G079600, Glyma.20G149600, Glyma.17G040800, Glyma.20G099700, Glyma.U020900, Glyma.05G057600, Glyma.17G253300, Glyma.16G147800, Glyma.14G125700, Glyma.17G140100, Glyma.20G131700, Glyma.13G070300, Glyma.13G111700,
Glyma.06G153500, Glyma.16G140000, Glyma.07G049900, Glyma.16G123100, Glyma.09G123600, Glyma.02G005400, Glyma.13G019200, Glyma.19G139000, Glyma.11G093200, Glyma.14G000300, Glyma.12G116800, Glyma.02G097000, Glyma.13G304400, Glyma.02G149700, Glyma.11G142700, Glyma.05G220800, Glyma.16G019300, Glyma.07G199800, Glyma.04G161600, Glyma.13G292800, Glyma.15G115800, Glyma.12G052000, Glyma.19G221300, Glyma.10G207100, Glyma.13G207100,
Glyma.03G240700, Glyma.13G010100, Glyma.12G207100, Glyma.11G232100, Glyma.06G174700, Glyma.17G048600, Glyma.08G053800, Glyma.11G135100, Glyma.20G184500, Glyma.12G204300, Glyma.02G131800, Glyma.15G212000, Glyma.10G261000, Glyma.07G219200, Glyma.11G252800, Glyma.04G066400, Glyma.07G057000, Glyma.02G106800, Glyma.19G169800, Glyma.18G266500, Glyma.20G221300, Glyma.13G247000, Glyma.06G177500, Glyma.03G017100, Glyma.13G371400,
Glyma.10G014700, Glyma.02G072900, Glyma.10G196500, Glyma.11G181000, Glyma.04G022800, Glyma.08G284600, Glyma.03G224400, Glyma.03G010700, Glyma.13G176100, Glyma.06G320600, Glyma.13G017900, Glyma.08G173100, Glyma.02G267800, Glyma.05G084300, Glyma.19G182100, Glyma.20G133000, Glyma.09G232100, Glyma.13G140900, Glyma.16G016100, Glyma.04G142700, Glyma.19G066800, Glyma.04G041200, Glyma.05G185900, Glyma.18G030700, Glyma.10G015400,
Glyma.14G143000, Glyma.09G272800, Glyma.09G005300, Glyma.10G294900, Glyma.01G195200, Glyma.15G052800, Glyma.13G021000, Glyma.18G206600, Glyma.17G099100, Glyma.18G216300, Glyma.09G218000, Glyma.12G130000, Glyma.19G137800, Glyma.03G173100, Glyma.05G070600, Glyma.16G108500, Glyma.18G250000, Glyma.02G142600, Glyma.14G102200, Glyma.06G290200, Glyma.04G240600, Glyma.13G016800, Glyma.06G284900, Glyma.08G114700, Glyma.01G168200,
Glyma.02G078600, Glyma.19G081000, Glyma.14G015900, Glyma.11G075100, Glyma.15G166600, Glyma.14G154200, Glyma.U034500, Glyma.08G239300, Glyma.14G221500, Glyma.03G013200, Glyma.02G260800, Glyma.13G016200, Glyma.13G195300, Glyma.08G273400, Glyma.03G161600, Glyma.06G021700, Glyma.13G294000, Glyma.02G274300, Glyma.13G259800, Glyma.04G191100, Glyma.19G192200, Glyma.06G157900, Glyma.11G115000, Glyma.13G366300, Glyma.04G038300,
Glyma.12G011600, Glyma.13G017800, Glyma.14G055200, Glyma.14G210600, Glyma.19G238000, Glyma.19G064000, Glyma.17G258900, Glyma.11G155800, Glyma.17G209300, Glyma.20G146000, Glyma.02G253000, Glyma.20G158500, Glyma.02G045400, Glyma.06G275600, Glyma.13G243900, Glyma.10G252500, Glyma.09G189800, Glyma.15G002300, Glyma.05G140900, Glyma.01G133400, Glyma.13G050300, Glyma.08G282100, Glyma.07G126800, Glyma.13G019100, Glyma.13G084100,
Glyma.18G091900, Glyma.20G189300, Glyma.10G260600, Glyma.15G099000, Glyma.16G019400, Glyma.11G004400, Glyma.13G019700, Glyma.02G150200, Glyma.10G264900, Glyma.05G004300, Glyma.15G045500, Glyma.13G020700, Glyma.03G029300, Glyma.02G072200, Glyma.14G051200, Glyma.04G021800, Glyma.02G271300, Glyma.04G043100, Glyma.19G247600, Glyma.04G088200, Glyma.06G193000, Glyma.20G097500, Glyma.12G004400, Glyma.07G050600, Glyma.19G122200,
Glyma.14G056200, Glyma.08G301000, Glyma.01G075500, Glyma.07G237200, Glyma.12G226600, Glyma.15G091900, Glyma.10G274200, Glyma.01G180800, Glyma.18G130700, Glyma.17G212900, Glyma.07G166600, Glyma.02G066800, Glyma.04G092700, Glyma.02G070000, Glyma.02G150700, Glyma.15G275700, Glyma.03G181100, Glyma.08G002700, Glyma.16G179400, Glyma.11G212900, Glyma.18G108100, Glyma.03G018800, Glyma.16G143300, Glyma.14G176800, Glyma.08G289300,
Glyma.03G155100, Glyma.17G165500, Glyma.09G222300, Glyma.06G299100, Glyma.02G044600, Glyma.09G218900, Glyma.15G078600, Glyma.06G063700, Glyma.14G163700, Glyma.13G015100, Glyma.01G085400, Glyma.06G042200, Glyma.18G076100, Glyma.06G243500, Glyma.16G151500, Glyma.U039100, Glyma.05G045800, Glyma.13G016000, Glyma.10G243800, Glyma.20G049900, Glyma.20G065900, Glyma.03G258600, Glyma.02G051200, Glyma.10G203800, Glyma.04G152800,
Glyma.12G129800, Glyma.13G023000, Glyma.08G139300, Glyma.08G241200, Glyma.17G212100, Glyma.16G090900, Glyma.06G122900, Glyma.11G014200, Glyma.04G143400, Glyma.04G022200, Glyma.11G034300, Glyma.06G237200, Glyma.07G187600, Glyma.16G220600, Glyma.13G021300, Glyma.14G148300, Glyma.06G193200, Glyma.12G051900, Glyma.12G004500, Glyma.08G165900, Glyma.16G221800, Glyma.13G021400, Glyma.08G102500, Glyma.14G106900, Glyma.10G294100,
Glyma.02G125600, Glyma.10G177200
